LPS core biosynthesis in Caballeronia pedi

Class: Bacterial outer membrane biogenesis. Proteins placed by automatic annotation (unreviewed entries).

Member: lipid IVA 3-deoxy-D-manno-octulosonic acid transferase (EC 2.4.99.12). Genes: AWB80_04213 (A0A158BYH0)
  lipid IVA (E. coli) + CMP-3-deoxy-beta-D-manno-octulosonate = alpha-Kdo-(2->6)-lipid IVA (E. coli) + CMP + H(+) [RHEA:28066]
